D-alanine biosynthesis in Brumimicrobium salinarum

Class: Amino-acid biosynthesis. Proteins placed by automatic annotation (unreviewed entries).

Sub-pathway: D-alanine from L-alanine
Step 1 of 1: alanine racemase (EC 5.1.1.1). Genes: alr (CW751_02390, A0A2I0R724)
  L-alanine = D-alanine [RHEA:20249]
